GMP biosynthesis in Brevibacterium sanguinis

Class: Purine metabolism. Proteins placed by automatic annotation (unreviewed entries).

Sub-pathway: GMP from XMP (L-Gln route)
Step 1 of 1: GMP synthase (glutamine-hydrolyzing) (EC 6.3.5.2). Genes: guaA (DFO65_101105, A0A366IQJ1)
  XMP + L-glutamine + ATP + H2O = GMP + L-glutamate + AMP + diphosphate + 2 H(+) [RHEA:11680]
